AMP biosynthesis via salvage pathway in Hydrogenovibrio thermophilus

Class: Purine metabolism. Proteins placed by automatic annotation (unreviewed entries).

Sub-pathway: AMP from ADP
Step 1 of 1: adenylate kinase (EC 2.7.4.3). Genes: adk (EPV75_11410, A0A410H5P5)
  AMP + ATP = 2 ADP [RHEA:12973]

Sub-pathway: AMP from adenine
Step 1 of 1: adenine phosphoribosyltransferase (EC 2.4.2.7). Genes: apt (EPV75_00775, A0A451G4B7)
  AMP + diphosphate = 5-phospho-alpha-D-ribose 1-diphosphate + adenine [RHEA:16609]
